# Lipoic acid metabolism - Phaeoacremonium minimum
KEGG pathway tmn00785
Organism: Phaeoacremonium minimum (Eukaryotes > Fungi > Ascomycetes > Sordariomycetes)
Genes are placed on KEGG's reference pathway by orthology. The organism may not use every step.
Class: Metabolism > Metabolism of cofactors and vitamins

[Pyruvate oxidation, pyruvate => acetyl-CoA (module M00307, complete in this genome)]
Step 1: Pyruvate + Thiamin diphosphate => 2-(alpha-Hydroxyethyl)thiamine diphosphate. Pyruvate + Thiamin diphosphate <=> 2-(alpha-Hydroxyethyl)thiamine diphosphate + CO2 (R00014, EC 1.2.4.1). Catalysed by pyruvate dehydrogenase E1 component subunit alpha: UCRPA7_1424; pyruvate dehydrogenase E1 component subunit beta: UCRPA7_8730.
Step 2: 2-(alpha-Hydroxyethyl)thiamine diphosphate + Enzyme N6-(lipoyl)lysine <=> [Dihydrolipoyllysine-residue acetyltransferase] S-acetyldihydrolipoyllysine + Thiamin diphosphate (R03270, EC 1.2.4.1). Catalysed by pyruvate dehydrogenase E1 component subunit alpha: UCRPA7_1424; pyruvate dehydrogenase E1 component subunit beta: UCRPA7_8730.
Step 3: [Dihydrolipoyllysine-residue acetyltransferase] S-acetyldihydrolipoyllysine => Acetyl-CoA + Enzyme N6-(dihydrolipoyl)lysine. Acetyl-CoA + Enzyme N6-(dihydrolipoyl)lysine <=> CoA + [Dihydrolipoyllysine-residue acetyltransferase] S-acetyldihydrolipoyllysine (R02569, EC 2.3.1.12). Catalysed by pyruvate dehydrogenase E2 component (dihydrolipoyllysine-residue acetyltransferase): UCRPA7_702.
- Alternative to steps 1-3: Pyruvate => Acetyl-CoA. Pyruvate + CoA + NAD+ <=> Acetyl-CoA + CO2 + NADH + H+ (R00209, EC 1.2.1.104). Catalysed by pyruvate dehydrogenase E1 component subunit alpha: UCRPA7_1424; pyruvate dehydrogenase E1 component subunit beta: UCRPA7_8730; dihydrolipoyl dehydrogenase: UCRPA7_1946; pyruvate dehydrogenase E2 component (dihydrolipoyllysine-residue acetyltransferase): UCRPA7_702.
Step 4: Enzyme N6-(dihydrolipoyl)lysine <=> Enzyme N6-(lipoyl)lysine. Enzyme N6-(dihydrolipoyl)lysine + NAD+ <=> Enzyme N6-(lipoyl)lysine + NADH + H+ (R07618, EC 1.8.1.4). Catalysed by dihydrolipoyl dehydrogenase: UCRPA7_1946.

[Glycine cleavage system (module M00621, complete in this genome)]
Step 1: Glycine + Lipoylprotein <=> [Protein]-S8-aminomethyldihydrolipoyllysine + CO2 (R03425, EC 1.4.4.2). Catalysed by glycine cleavage system P protein (glycine dehydrogenase): UCRPA7_4822.
Step 2: [Protein]-S8-aminomethyldihydrolipoyllysine + Tetrahydrofolate <=> Dihydrolipoylprotein + 5,10-Methylenetetrahydrofolate + Ammonia (R04125, EC 2.1.2.10). Catalysed by glycine cleavage system T protein (aminomethyltransferase): UCRPA7_6718.
Step 3: Dihydrolipoylprotein <=> Lipoylprotein. Dihydrolipoylprotein + NAD+ <=> Lipoylprotein + NADH + H+ (R03815, EC 1.8.1.4). Catalysed by dihydrolipoyl dehydrogenase: UCRPA7_1946.
Step 4: From the substrate of step 2: Glycine + Tetrahydrofolate => Ammonia + 5,10-Methylenetetrahydrofolate. Glycine + Tetrahydrofolate + NAD+ <=> 5,10-Methylenetetrahydrofolate + Ammonia + CO2 + NADH + H+ (R01221, EC 1.4.1.27). Catalysed by glycine cleavage system P protein (glycine dehydrogenase): UCRPA7_4822; dihydrolipoyl dehydrogenase: UCRPA7_1946; glycine cleavage system T protein (aminomethyltransferase): UCRPA7_6718; glycine cleavage system H protein: UCRPA7_6979.

[Lipoic acid biosynthesis, eukaryotes, octanoyl-ACP => dihydrolipoyl-H (module M00882, complete in this genome)]
Step 1: Octanoyl-[acp] => [Glycine cleavage system H]-N6-octanoyl-L-lysine. Octanoyl-[acp] + Glycine cleavage system H <=> [Glycine cleavage system H]-N6-octanoyl-L-lysine + Acyl-carrier protein (R12428, EC 2.3.1.181). Catalysed by lipoyl(octanoyl) transferase 2: UCRPA7_2878.
Step 2: [Glycine cleavage system H]-N6-octanoyl-L-lysine => Dihydrolipoylprotein. [Glycine cleavage system H]-N6-octanoyl-L-lysine + [Fe-S] cluster scaffold protein carrying a [4Fe-4S]2+ cluster + 2 S-Adenosyl-L-methionine + 2 Reduced [2Fe-2S] ferredoxin + 8 H+ <=> Dihydrolipoylprotein + [Fe-S] cluster scaffold protein + 2 Hydrogen sulfide + 4 Fe2+ + 2 L-Methionine + 2 5'-Deoxyadenosine + 2 Oxidized [2Fe-2S] ferredoxin (R12424, EC 2.8.1.8). Catalysed by lipoyl synthase: UCRPA7_8574.

[Further reactions]
- [Lipoyl-carrier protein E2]-N6-octanoyl-L-lysine => Enzyme N6-(dihydrolipoyl)lysine. [Lipoyl-carrier protein E2]-N6-octanoyl-L-lysine + [Fe-S] cluster scaffold protein carrying a [4Fe-4S]2+ cluster + 2 S-Adenosyl-L-methionine + 2 Reduced [2Fe-2S] ferredoxin + 8 H+ <=> Enzyme N6-(dihydrolipoyl)lysine + [Fe-S] cluster scaffold protein + 2 Hydrogen sulfide + 4 Fe2+ + 2 L-Methionine + 2 5'-Deoxyadenosine + 2 Oxidized [2Fe-2S] ferredoxin (R12423, EC 2.8.1.8). Catalysed by lipoyl synthase: UCRPA7_8574.
- Links Enzyme N6-(dihydrolipoyl)lysine + 2-Methylpropanoyl-CoA and [Dihydrolipoyllysine-residue (2-methylpropanoyl)transferase] S-(2-methylpropanoyl)dihydrolipoyllysine. 2-Methylpropanoyl-CoA + Enzyme N6-(dihydrolipoyl)lysine <=> CoA + [Dihydrolipoyllysine-residue (2-methylpropanoyl)transferase] S-(2-methylpropanoyl)dihydrolipoyllysine (R02662, EC 2.3.1.168). Catalysed by 2-oxoisovalerate dehydrogenase E2 component (dihydrolipoyl transacylase): UCRPA7_2421.
- Links Enzyme N6-(dihydrolipoyl)lysine + (S)-2-Methylbutanoyl-CoA and [Dihydrolipoyllysine-residue (2-methylpropanoyl)transferase] S-(2-methylbutanoyl)dihydrolipoyllysine. (S)-2-Methylbutanoyl-CoA + Enzyme N6-(dihydrolipoyl)lysine <=> CoA + [Dihydrolipoyllysine-residue (2-methylpropanoyl)transferase] S-(2-methylbutanoyl)dihydrolipoyllysine (R03174, EC 2.3.1.168). Catalysed by 2-oxoisovalerate dehydrogenase E2 component (dihydrolipoyl transacylase): UCRPA7_2421.
- Links Enzyme N6-(dihydrolipoyl)lysine + 3-Methylbutanoyl-CoA and [Dihydrolipoyllysine-residue (2-methylpropanoyl)transferase] S-(3-methylbutanoyl)dihydrolipoyllysine. 3-Methylbutanoyl-CoA + Enzyme N6-(dihydrolipoyl)lysine <=> CoA + [Dihydrolipoyllysine-residue (2-methylpropanoyl)transferase] S-(3-methylbutanoyl)dihydrolipoyllysine (R04097, EC 2.3.1.168). Catalysed by 2-oxoisovalerate dehydrogenase E2 component (dihydrolipoyl transacylase): UCRPA7_2421.
- 2-Oxoglutarate + Thiamin diphosphate => 3-Carboxy-1-hydroxypropyl-ThPP. 2-Oxoglutarate + Thiamin diphosphate <=> 3-Carboxy-1-hydroxypropyl-ThPP + CO2 (R00621, EC 1.2.4.2). Catalysed by 2-oxoglutarate dehydrogenase E1 component: UCRPA7_159.
- 3-Carboxy-1-hydroxypropyl-ThPP + Enzyme N6-(lipoyl)lysine <=> [Dihydrolipoyllysine-residue succinyltransferase] S-succinyldihydrolipoyllysine + Thiamin diphosphate (R03316, EC 1.2.4.2). Catalysed by 2-oxoglutarate dehydrogenase E1 component: UCRPA7_159.
- Links Thiamin diphosphate + 3-Methyl-2-oxobutanoic acid and 2-Methyl-1-hydroxypropyl-ThPP. 3-Methyl-2-oxobutanoic acid + Thiamin diphosphate <=> 2-Methyl-1-hydroxypropyl-ThPP + CO2 (R07599, EC 1.2.4.4). Catalysed by 2-oxoisovalerate dehydrogenase E1 component subunit alpha: UCRPA7_7321; 2-oxoisovalerate dehydrogenase E1 component subunit beta: UCRPA7_2689.
- Links 2-Methyl-1-hydroxypropyl-ThPP + Enzyme N6-(lipoyl)lysine and Thiamin diphosphate + [Dihydrolipoyllysine-residue (2-methylpropanoyl)transferase] S-(2-methylpropanoyl)dihydrolipoyllysine. 2-Methyl-1-hydroxypropyl-ThPP + Enzyme N6-(lipoyl)lysine <=> [Dihydrolipoyllysine-residue (2-methylpropanoyl)transferase] S-(2-methylpropanoyl)dihydrolipoyllysine + Thiamin diphosphate (R07600, EC 1.2.4.4). Catalysed by 2-oxoisovalerate dehydrogenase E1 component subunit alpha: UCRPA7_7321; 2-oxoisovalerate dehydrogenase E1 component subunit beta: UCRPA7_2689.
- Links Thiamin diphosphate + 4-Methyl-2-oxopentanoate and 3-Methyl-1-hydroxybutyl-ThPP. 4-Methyl-2-oxopentanoate + Thiamin diphosphate <=> 3-Methyl-1-hydroxybutyl-ThPP + CO2 (R07601, EC 1.2.4.4). Catalysed by 2-oxoisovalerate dehydrogenase E1 component subunit alpha: UCRPA7_7321; 2-oxoisovalerate dehydrogenase E1 component subunit beta: UCRPA7_2689.
- Links 3-Methyl-1-hydroxybutyl-ThPP + Enzyme N6-(lipoyl)lysine and Thiamin diphosphate + [Dihydrolipoyllysine-residue (2-methylpropanoyl)transferase] S-(3-methylbutanoyl)dihydrolipoyllysine. 3-Methyl-1-hydroxybutyl-ThPP + Enzyme N6-(lipoyl)lysine <=> [Dihydrolipoyllysine-residue (2-methylpropanoyl)transferase] S-(3-methylbutanoyl)dihydrolipoyllysine + Thiamin diphosphate (R07602, EC 1.2.4.4). Catalysed by 2-oxoisovalerate dehydrogenase E1 component subunit alpha: UCRPA7_7321; 2-oxoisovalerate dehydrogenase E1 component subunit beta: UCRPA7_2689.
- Links Thiamin diphosphate + (S)-3-Methyl-2-oxopentanoic acid and 2-Methyl-1-hydroxybutyl-ThPP. (S)-3-Methyl-2-oxopentanoic acid + Thiamin diphosphate <=> 2-Methyl-1-hydroxybutyl-ThPP + CO2 (R07603, EC 1.2.4.4). Catalysed by 2-oxoisovalerate dehydrogenase E1 component subunit alpha: UCRPA7_7321; 2-oxoisovalerate dehydrogenase E1 component subunit beta: UCRPA7_2689.
- Links 2-Methyl-1-hydroxybutyl-ThPP + Enzyme N6-(lipoyl)lysine and Thiamin diphosphate + [Dihydrolipoyllysine-residue (2-methylpropanoyl)transferase] S-(2-methylbutanoyl)dihydrolipoyllysine. 2-Methyl-1-hydroxybutyl-ThPP + Enzyme N6-(lipoyl)lysine <=> [Dihydrolipoyllysine-residue (2-methylpropanoyl)transferase] S-(2-methylbutanoyl)dihydrolipoyllysine + Thiamin diphosphate (R07604, EC 1.2.4.4). Catalysed by 2-oxoisovalerate dehydrogenase E1 component subunit alpha: UCRPA7_7321; 2-oxoisovalerate dehydrogenase E1 component subunit beta: UCRPA7_2689.
- [Dihydrolipoyllysine-residue succinyltransferase] S-glutaryldihydrolipoyllysine => Enzyme N6-(dihydrolipoyl)lysine + Glutaryl-CoA. Glutaryl-CoA + Enzyme N6-(dihydrolipoyl)lysine <=> CoA + [Dihydrolipoyllysine-residue succinyltransferase] S-glutaryldihydrolipoyllysine (R02571, EC 2.3.1.61). Catalysed by 2-oxoglutarate dehydrogenase E2 component (dihydrolipoamide succinyltransferase): UCRPA7_1965.
- [Dihydrolipoyllysine-residue succinyltransferase] S-succinyldihydrolipoyllysine => Succinyl-CoA + Enzyme N6-(dihydrolipoyl)lysine. Succinyl-CoA + Enzyme N6-(dihydrolipoyl)lysine <=> CoA + [Dihydrolipoyllysine-residue succinyltransferase] S-succinyldihydrolipoyllysine (R02570, EC 2.3.1.61). Catalysed by 2-oxoglutarate dehydrogenase E2 component (dihydrolipoamide succinyltransferase): UCRPA7_1965.
- (R)-Lipoate => Lipoyl-AMP. ATP + (R)-Lipoate <=> Diphosphate + Lipoyl-AMP (R07770, EC 6.3.1.20). Catalysed by lipoate---protein ligase: UCRPA7_8187.
- Octanoic acid => [Lipoyl-carrier protein E2]-N6-octanoyl-L-lysine. ATP + Octanoic acid + Lipoyl-carrier protein E2 <=> [Lipoyl-carrier protein E2]-N6-octanoyl-L-lysine + AMP + Diphosphate (R12429, EC 6.3.1.20). Catalysed by lipoate---protein ligase: UCRPA7_8187.
- (R)-Lipoate => Lipoylprotein. ATP + (R)-Lipoate + Glycine cleavage system H <=> Lipoylprotein + AMP + Diphosphate (R12433, EC 6.3.1.20). Catalysed by lipoate---protein ligase: UCRPA7_8187.
- Dihydrolipoate => Dihydrolipoyl-AMP. ATP + Dihydrolipoate <=> Dihydrolipoyl-AMP + Diphosphate (R12434). Catalysed by lipoate---protein ligase: UCRPA7_8187.
- (R)-Lipoate => Enzyme N6-(lipoyl)lysine. ATP + (R)-Lipoate + Lipoyl-carrier protein E2 <=> Enzyme N6-(lipoyl)lysine + AMP + Diphosphate (R12449, EC 6.3.1.20). Catalysed by lipoate---protein ligase: UCRPA7_8187.

[Modules complete in this genome]
- Glycine cleavage system (M00621)
- Pyruvate oxidation, pyruvate => acetyl-CoA (M00307)
- Lipoic acid biosynthesis, eukaryotes, octanoyl-ACP => dihydrolipoyl-H (M00882)
